Organism: Planococcus koreensis. Proteins placed by automatic annotation (unreviewed entries).

Sub-pathway: (R)-pantoate from 3-methyl-2-oxobutanoate
Step 1 of 2: 3-methyl-2-oxobutanoate hydroxymethyltransferase (EC 2.1.2.11). Genes: panB (HNQ44_001782, A0A7W8FSA3)
  (6R)-5,10-methylene-5,6,7,8-tetrahydrofolate + 3-methyl-2-oxobutanoate + H2O = 2-dehydropantoate + (6S)-5,6,7,8-tetrahydrofolate [RHEA:11824]
Step 2 of 2: 2-dehydropantoate 2-reductase (EC 1.1.1.169). Genes: HNQ44_000415 (A0A7W8CP84), HNQ44_002859 (A0A7W8CV18), HNQ44_001736 (A0A7W8FSS8)
  (R)-pantoate + NADP(+) = 2-dehydropantoate + NADPH + H(+) [RHEA:16233]

Sub-pathway: beta-alanine from L-aspartate
Step 1 of 1: aspartate 1-decarboxylase (EC 4.1.1.11). Genes: panD (HNQ44_000085, A0A7W8CNM4)
  L-aspartate + H(+) = beta-alanine + CO2 [RHEA:19497]

Sub-pathway: (R)-pantothenate from (R)-pantoate and beta-alanine
Step 1 of 1: pantoate--beta-alanine ligase (AMP-forming) (EC 6.3.2.1). Genes: panC (HNQ44_000086, A0A7W8CPX2)
  (R)-pantoate + beta-alanine + ATP = (R)-pantothenate + AMP + diphosphate + H(+) [RHEA:10912]

Pathway: (R)-pantothenate biosynthesis (cofactor biosynthesis) in Planococcus koreensis.
